AGORA2 Robinsoniella peoriensis WT: Nucleotide interconversion
Organism: Robinsoniella peoriensis WT
44 reactions and 38 genes.

1. Adenylate Kinase (ADK1), EC 2.7.4.3
   AMP + ATP ⇌ 2 ADP  (cytosol)
   Genes: QR40_RS05640

2. Adenylate Cyclase (ADNCYC), EC 4.6.1.1
   ATP → 3,5-cyclic AMP(1-) + Diphosphate  (cytosol)
   Genes: QR40_RS24765 or QR40_RS24765

3. ADPribose Diphosphatase (ADPRDP), EC 3.6.1.13
   ADPribose + Water → AMP + 2 proton + alpha-D-Ribose 5-phosphate  (cytosol)
   Genes: QR40_RS28665 or QR40_RS05965

4. Adenylosuccinate Synthase (ADSS), EC 6.3.4.4
   L-aspartate + GTP + IMP → N6-(1,2-Dicarboxyethyl)-AMP + GDP + 2 proton + hydrogenphosphate  (cytosol)
   Genes: QR40_RS01845 or QR40_RS08430

5. 3, 5-Bisphosphate Nucleotidase (BPNT), EC 3.1.3.7, 3.1.3.97
   Water + adenosine 3,5-bismonophosphate(4-) → AMP + hydrogenphosphate  (cytosol)

6. ATPcytidine 5-Phosphotransferase (CYTDK1), EC 2.7.1.213, 2.7.1.48
   ATP + Cytidine → ADP + CMP + proton  (cytosol)
   Genes: QR40_RS15205

7. cytidine kinase (GTP) (CYTDK2), EC 2.7.1.213, 2.7.1.48
   Cytidine + GTP → CMP + GDP + proton  (cytosol)
   Genes: QR40_RS15205

8. ITPcytidine 5-phosphotransferase (CYTDK3), EC 2.7.4.14
   Cytidine + ITP(3-) → CMP + proton + IDP(3-)  (cytosol)
   Genes: QR40_RS23480 or QR40_RS22445 or QR40_RS25560 or QR40_RS16680

9. Cytidylate Kinase (CMP) (CYTK1), EC 2.7.4.14, 2.7.4.25
   ATP + CMP ⇌ ADP + CDP  (cytosol)
   Genes: QR40_RS23480 or QR40_RS25560 or QR40_RS22445 or QR40_RS16680

10. Nucleoside-Diphosphate Kinase (ATP:CDP) (NDPK3), EC 2.7.4.6
   ATP + CDP ⇌ ADP + CTP  (cytosol)

11. ribonucleoside-triphosphate reductase (CTP) (RNTR3), EC 1.17.4.2
   CTP + Reduced thioredoxin → dCTP + Water + Oxidized thioredoxin  (cytosol)
   Genes: QR40_RS06345 or QR40_RS21000

12. Ribonucleoside-Diphosphate Reductase (CDP) (RNDR3), EC 1.17.4.1
   CDP + Reduced thioredoxin → dCDP + Water + Oxidized thioredoxin  (cytosol)
   Genes: QR40_RS29260 or QR40_RS29265

13. Cytidylate Kinase (dCMP) (CYTK2), EC 2.7.4.13, 2.7.4.14, 2.7.4.25
   ATP + dCMP ⇌ ADP + dCDP  (cytosol)
   Genes: QR40_RS16680 or QR40_RS25560 or QR40_RS22445 or QR40_RS23480

14. Deoxyguanylate Kinase (dGMP:ATP) (DGK1), EC 2.7.4.12, 2.7.4.13, 2.7.4.8
   ATP + dGMP ⇌ ADP + dGDP  (cytosol)
   Genes: QR40_RS22375 or QR40_RS16990

15. Deoxyuridine Phosphorylase (DURIPP), EC 2.4.2.1, 2.4.2.2, 2.4.2.3, 2.4.2.4
   Deoxyuridine + hydrogenphosphate ⇌ 2-Deoxy-D-ribose 1-phosphate + uracil  (cytosol)
   Genes: QR40_RS07335

16. Guanosine ribohydrolase (GNNUC), EC 3.2.2.1
   Guanosine + Water → Guanine + D-ribose  (cytosol)
   Genes: QR40_RS01460 or QR40_RS09455 or QR40_RS10105 or QR40_RS04060 or QR40_RS25915 or QR40_RS18350

17. IMP Dehydrogenase (IMPD), EC 1.1.1.205
   Water + IMP + Nicotinamide adenine dinucleotide → proton + Nicotinamide adenine dinucleotide - reduced + Xanthosine 5-phosphate  (cytosol)
   Genes: QR40_RS28375 or QR40_RS11215

18. GMP Synthase (GMPS2), EC 6.3.5.2
   ATP + L-glutamine + Water + Xanthosine 5-phosphate → AMP + L-glutamate + GMP + 2 proton + Diphosphate  (cytosol)
   Genes: QR40_RS07685 or QR40_RS07905 or QR40_RS20615

19. Guanylate Kinase (GMP:ATP) (GK1), EC 2.7.4.8
   ATP + GMP ⇌ ADP + GDP  (cytosol)
   Genes: QR40_RS22375 or QR40_RS16990

20. guanylate kinase (GMPdATP) (GK2), EC 2.7.4.8
   dATP + GMP ⇌ dADP + GDP  (cytosol)
   Genes: QR40_RS22375 or QR40_RS16990

21. ATP:AMP Phosphotransferase Ec:2.7.4.11 (r0345)
   ATP + dAMP(2-) ⇌ ADP + dADP  (cytosol)
   Genes: QR40_RS05640

22. Inosine hydrolase (INSH), EC 3.2.2.8
   Water + Inosine → Hypoxanthine + D-ribose  (cytosol)
   Genes: QR40_RS01460 or QR40_RS09455 or QR40_RS10105 or QR40_RS04060 or QR40_RS25915 or QR40_RS18350

23. hypoxanthine dehydrogenase (HXAND), EC 1.17.1.4
   Water + Hypoxanthine + Nicotinamide adenine dinucleotide → proton + Nicotinamide adenine dinucleotide - reduced + Xanthine  (cytosol)
   Genes: QR40_RS23865

24. Purine-Nucleoside Phosphorylase (Xanthosine) (PUNP7), EC 2.4.2.-, 2.4.2.1
   hydrogenphosphate + xanthosine ⇌ alpha-D-Ribose 1-phosphate + Xanthine  (cytosol)
   Genes: QR40_RS07335

25. Purine-Nucleoside Phosphorylase (Adenosine) (PUNP1), EC 2.4.2.1
   Adenosine + hydrogenphosphate ⇌ Adenine + alpha-D-Ribose 1-phosphate  (cytosol)
   Genes: QR40_RS07335

26. adenine deaminase (ADD), EC 3.5.4.2
   Adenine + Water + proton → Hypoxanthine + Ammonium  (cytosol)
   Genes: QR40_RS07205 or QR40_RS27330 or QR40_RS11015

27. Nucleoside-Diphosphate Kinase (ATP:GDP) (NDPK1), EC 2.7.4.6
   ATP + GDP ⇌ ADP + GTP  (cytosol)

28. Nucleoside-Diphosphate Kinase (ATP:UDP) (NDPK2), EC 2.7.4.6
   ATP + UDP ⇌ ADP + UTP  (cytosol)

29. CTP Synthase (NH3) (CTPS1), EC 6.3.4.2
   ATP + Ammonium + UTP → ADP + CTP + 2 proton + hydrogenphosphate  (cytosol)
   Genes: QR40_RS03165

30. UTPcytidine 5-phosphotransferase (CYTDK4), EC 2.7.1.48
   Cytidine + UTP → CMP + proton + UDP  (cytosol)
   Genes: QR40_RS15205

31. ribonucleoside-triphosphate reductase (UTP) (RNTR4), EC 1.17.4.2
   Reduced thioredoxin + UTP → dUTP + Water + Oxidized thioredoxin  (cytosol)
   Genes: QR40_RS21000 or QR40_RS06345

32. Ribonucleoside-Diphosphate Reductase (ADP) (RNDR1), EC 1.17.4.1
   ADP + Reduced thioredoxin → dADP + Water + Oxidized thioredoxin  (cytosol)
   Genes: QR40_RS29260 or QR40_RS29265

33. Ribonucleoside-Diphosphate Reductase (GDP) (RNDR2), EC 1.17.4.1
   GDP + Reduced thioredoxin → dGDP + Water + Oxidized thioredoxin  (cytosol)
   Genes: QR40_RS29260 or QR40_RS29265

34. Ribonucleoside-Diphosphate Reductase (UDP) (RNDR4), EC 1.17.4.1
   Reduced thioredoxin + UDP → dUDP + Water + Oxidized thioredoxin  (cytosol)
   Genes: QR40_RS29260 or QR40_RS29265

35. ribonucleoside-triphosphate reductase (ATP) (RNTR1), EC 1.17.4.2
   ATP + Reduced thioredoxin → dATP + Water + Oxidized thioredoxin  (cytosol)
   Genes: QR40_RS06345 or QR40_RS21000

36. ribonucleoside-triphosphate reductase (GTP) (RNTR2), EC 1.17.4.2
   GTP + Reduced thioredoxin → dGTP + Water + Oxidized thioredoxin  (cytosol)
   Genes: QR40_RS06345 or QR40_RS21000

37. Nucleoside triphosphate tripolyhydrolase (NTPTP1), EC 3.1.5.1
   dGTP + Water → Deoxyguanosine + triphosphate(5-)  (cytosol)
   Genes: QR40_RS15175

38. adenylate kinase (Inorganic triphosphate) (ADK2), EC 2.7.4.3
   AMP + triphosphate(5-) ⇌ ADP + Diphosphate  (cytosol)
   Genes: QR40_RS05640

39. Sulfate Adenylyltransferase (SADT), EC 2.7.7.4
   ATP + proton + sulfate → 5-adenylyl sulfate(2-) + Diphosphate  (cytosol)
   Genes: QR40_RS14625 or QR40_RS14620

40. Thymidylate Synthase (TMDS), EC 2.1.1.45
   dUMP + 5,10-Methylenetetrahydrofolate → 7,8-Dihydrofolate + dTMP  (cytosol)
   Genes: QR40_RS13685

41. DTMP Kinase (DTMPK), EC 2.7.4.12, 2.7.4.13, 2.7.4.9
   ATP + dTMP → ADP + dTDP  (cytosol)

42. Nucleoside-Diphosphate Kinase (ATP:dTDP) (NDPK4), EC 2.7.4.6
   ATP + dTDP ⇌ ADP + dTTP  (cytosol)

43. UMP Kinase (UMPK), EC 2.7.4.14, 2.7.4.22, 2.7.4.4
   ATP + UMP ⇌ ADP + UDP  (cytosol)

44. Xanthosine hydrolase (XTSNH), EC 3.2.2.8
   Water + xanthosine → D-ribose + Xanthine  (cytosol)
   Genes: QR40_RS25915 or QR40_RS18350 or QR40_RS04060 or QR40_RS01460 or QR40_RS10105 or QR40_RS09455

Genes: QR40_RS07205, QR40_RS27330, QR40_RS11015, QR40_RS05640, QR40_RS24765, QR40_RS28665, QR40_RS05965, QR40_RS01845, QR40_RS08430, QR40_RS03165, QR40_RS15205, QR40_RS23480, QR40_RS22445, QR40_RS25560, QR40_RS16680, QR40_RS22375, QR40_RS16990, QR40_RS07335, QR40_RS07685, QR40_RS07905, QR40_RS20615, QR40_RS01460, QR40_RS09455, QR40_RS10105, QR40_RS04060, QR40_RS25915, QR40_RS18350, QR40_RS23865, QR40_RS28375, QR40_RS11215, QR40_RS15175, QR40_RS29260, QR40_RS29265, QR40_RS06345, QR40_RS21000, QR40_RS14625, QR40_RS14620, QR40_RS13685